Pathway: RNA degradation - Methylocaldum marinum
KEGG pathway mmai03018
Organism: Methylocaldum marinum (Prokaryotes > Bacteria > other Gammaproteobacteria > Methylocaldum)
Genes are placed on KEGG's reference pathway by orthology. The organism may not use every step.
Class: Genetic Information Processing > Folding, sorting and degradation

[Genes]
  sS8_0325: polyphosphate kinase [K00937; EC 2.7.4.1]
  sS8_1259: polynucleotide phosphorylase [K00962; EC 2.7.7.8]
  sS8_4626: poly(A) polymerase [K00970; EC 2.7.7.19]
  sS8_1801: enolase 1/2/3 [K01689; EC 4.2.1.11]
  sS8_0655: transcription termination factor Rho [K03628]
  sS8_0518: ATP-dependent DNA helicase RecQ [K03654; EC 5.6.2.4]
  sS8_4293: ATP-dependent DNA helicase, RecQ family [K03654; EC 5.6.2.4]
  sS8_5385: ATP-dependent DNA helicase, RecQ family [K03654; EC 5.6.2.4]
  sS8_2053: host factor-I protein [K03666]
  sS8_5334: ATP-dependent RNA helicase DeaD [K05592; EC 5.6.2.7]
  sS8_2729: ribonuclease E [K08300; EC 3.1.26.12]
  sS8_1572: putative (di)nucleoside polyphosphate hydrolase [K08311; EC 3.6.1.-]
  sS8_0805: ATP-dependent RNA helicase RhlE [K11927; EC 5.6.2.7]
  sS8_2046: ribonuclease R [K12573; EC 3.1.13.1]
